UDP-N-acetyl-alpha-D-glucosamine biosynthesis in Taphrina deformans PYCC 5710

Class: Nucleotide-sugar biosynthesis. Proteins placed by automatic annotation (unreviewed entries).

Sub-pathway: N-acetyl-alpha-D-glucosamine 1-phosphate from alpha-D-glucosamine 6-phosphate (route I)
Step 1 of 2: glucosamine-phosphate N-acetyltransferase (EC 2.3.1.4). Genes: TAPDE_005591 (R4XGJ1)
  D-glucosamine 6-phosphate + acetyl-CoA = N-acetyl-D-glucosamine 6-phosphate + CoA + H(+) [RHEA:10292]
Step 2 of 2: phosphoacetylglucosamine mutase (EC 5.4.2.3). Genes: TAPDE_004634 (R4XEG1)
  N-acetyl-alpha-D-glucosamine 1-phosphate = N-acetyl-D-glucosamine 6-phosphate [RHEA:23804]

Sub-pathway: alpha-D-glucosamine 6-phosphate from D-fructose 6-phosphate
Step 1 of 1: glutamine--fructose-6-phosphate transaminase (isomerizing) (EC 2.6.1.16). Genes: TAPDE_002024 (R4X8W0)
  D-fructose 6-phosphate + L-glutamine = D-glucosamine 6-phosphate + L-glutamate [RHEA:13237]

Not placed at a step:
Other members. Genes: TAPDE_001466 (R4XBB9)
